Protoporphyrin-IX biosynthesis in Mycolicibacterium tusciae

Class: Porphyrin-containing compound metabolism. Proteins placed by automatic annotation (unreviewed entries).

Sub-pathway: 5-aminolevulinate from L-glutamyl-tRNA(Glu)
Step 1 of 2: glutamyl-tRNA reductase (EC 1.2.1.70). Genes: hemA (BST47_05640, A0A1X0JYX6)
  (S)-4-amino-5-oxopentanoate + tRNA(Glu) + NADP(+) = L-glutamyl-tRNA(Glu) + NADPH + H(+) [RHEA:12344]
Step 2 of 2: glutamate-1-semialdehyde 2,1-aminomutase (EC 5.4.3.8). Genes: hemL (BST47_05720, A0A1X0JYR4)
  (S)-4-amino-5-oxopentanoate = 5-aminolevulinate [RHEA:14265]

Sub-pathway: coproporphyrinogen-III from 5-aminolevulinate
Step 1 of 4: porphobilinogen synthase (EC 4.2.1.24). Genes: BST47_05655 (A0A1X0JYR0)
  2 5-aminolevulinate = porphobilinogen + 2 H2O + H(+) [RHEA:24064]
Step 4 of 4: uroporphyrinogen decarboxylase (EC 4.1.1.37). Genes: hemE (BST47_02800, A0A1X0K1D8)
  uroporphyrinogen III + 4 H(+) = coproporphyrinogen III + 4 CO2 [RHEA:19865]
